tRNA modification in Stigmatella aurantiaca DW43-1

Genome GCF_000165485.1 (Myxococcota); 45 of 67 orthologous groups present.

- DusA, tRNA-dihydrouridine synthase (COG0042; EC 1.3.1.91): STAUR_RS07510 (WP_037582935.1, 338 aa), STAUR_RS33775 (WP_037583519.1, 337 aa)
- MiaA, tRNA A37 N6-isopentenylltransferase MiaA (COG0324; EC 2.5.1.75): STAUR_RS20825 (WP_013376133.1, 297 aa)
- MiaB, tRNA A37 methylthiotransferase MiaB (COG0621; EC 2.8.4.3): STAUR_RS11190 (WP_037582973.1, 460 aa)
- MiaE, tRNA isopentenyl-2-thiomethyl-A37 hydroxylase MiaE (COG4445): STAUR_RS09335 (WP_002613858.1, 206 aa)
- TsaB, tRNA A37 threonylcarbamoyladenosine modification protein TsaB (COG1214): STAUR_RS16165 (WP_013375666.1, 244 aa)
- TsaC, tRNA A37 threonylcarbamoyladenosine synthetase subunit TsaC/SUA5/YrdC (COG0009; EC 2.7.7.87): STAUR_RS11370 (WP_013375157.1, 313 aa), STAUR_RS21550 (WP_002619962.1, 203 aa)
- TsaD, tRNA A37 threonylcarbamoyltransferase TsaD (COG0533; EC 2.3.1.234): STAUR_RS30540 (WP_013377186.1, 332 aa)
- TsaE, tRNA A37 threonylcarbamoyladenosine biosynthesis protein TsaE (COG0802): STAUR_RS23295 (WP_086016079.1, 161 aa)
- TcdA, tRNA A37 threonylcarbamoyladenosine dehydratase (COG1179): STAUR_RS13770 (WP_013375432.1, 296 aa)
- Trm11, tRNA G10 N-methylase Trm11 (COG1041; EC 2.1.1.214): STAUR_RS01010 (WP_002611626.1, 231 aa)
- TrmB, tRNA G46 N7-methylase TrmB (COG0220; EC 2.1.1.33): STAUR_RS31785 (WP_013377320.1, 206 aa)
- TrmD, tRNA G37 N-methylase TrmD (COG0336; EC 2.1.1.228): STAUR_RS19995 (WP_013376036.1, 244 aa)
- MnmA, tRNA U34 2-thiouridine synthase MnmA/TrmU, contains the PP-loop ATPase domain (COG0482; EC 2.8.1.13): STAUR_RS19780 (WP_013376009.1, 348 aa)
- MnmC, tRNA U34 5-methylaminomethyl-2-thiouridine-forming methyltransferase MnmC (COG4121; EC 2.1.1.61): STAUR_RS17605 (WP_002619161.1, 282 aa)
- MnmE, tRNA U34 5-carboxymethylaminomethyl modifying GTPase MnmE/TrmE (COG0486): STAUR_RS41125 (WP_041792295.1, 445 aa)
- MnmG, tRNA U34 5-carboxymethylaminomethyl modifying enzyme MnmG/GidA (COG0445): STAUR_RS40895 (WP_013378327.1, 607 aa)
- PcnB, tRNA nucleotidyltransferase/poly(A) polymerase (COG0617; EC 2.7.7.72): STAUR_RS16085 (WP_002613462.1, 576 aa), STAUR_RS19775 (WP_013376008.1, 423 aa), STAUR_RS39355 (WP_232293274.1, 261 aa), STAUR_RS39405 (WP_002612504.1, 274 aa)
- QueA, S-adenosylmethionine:tRNA-ribosyltransferase-isomerase (queuine synthetase) (COG0809; EC 2.4.99.17): STAUR_RS27275 (WP_013376848.1, 361 aa)
- QueC, 7-cyano-7-deazaguanine synthase (queuosine biosynthesis) (COG0603; EC 6.3.4.20): STAUR_RS33695 (WP_002614245.1, 198 aa), STAUR_RS35185 (WP_187323659.1, 230 aa)
- QueD, 6-pyruvoyl-tetrahydropterin synthase (COG0720; EC 4.1.2.50): STAUR_RS04865 (WP_269744495.1, 122 aa)
- QueE, 7-carboxy-7-deazaguanine synthase NrdG/QueE (COG0602; EC:4.3.99.3): STAUR_RS24490 (WP_002618083.1, 218 aa), STAUR_RS38740 (WP_013378077.1, 230 aa)
- QueFC, NADPH-dependent 7-cyano-7-deazaguanine reductase QueF, C-terminal domain (COG0780; EC 1.7.1.13): STAUR_RS33880 (WP_002614230.1, 120 aa)
- QueG, Epoxyqueuosine reductase QueG (queuosine biosynthesis) (COG1600; EC 1.17.99.6): STAUR_RS32500 (WP_013377390.1, 339 aa)
- SpoU, tRNA G18 (ribose-2'-O)-methylase SpoU (COG0566; EC 2.1.1.34): STAUR_RS11170 (WP_002610349.1, 226 aa), STAUR_RS24760 (WP_002617523.1, 273 aa)
- TadA, tRNA(Arg) A34 adenosine deaminase TadA (COG0590; EC 3.5.4.33): STAUR_RS13325 (WP_013375389.1, 154 aa)
- RluF, tRNA(Tyr)-35 pseudouridylate synthase RluF (COG1187): STAUR_RS11595 (WP_002615194.1, 264 aa), STAUR_RS14795 (WP_002614309.1, 270 aa), STAUR_RS21490 (WP_002620143.1, 648 aa)
- Tgt, Queuine/archaeosine tRNA-ribosyltransferase (COG0343; EC 2.4.2.29): STAUR_RS17535 (WP_013375810.1, 389 aa), STAUR_RS27270 (WP_002619329.1, 392 aa), STAUR_RS33920 (WP_013377541.1, 435 aa)
- TilS, tRNA(Ile)-lysidine synthase TilS/MesJ or tRNA-C32 2-thiocytidine synthase TtcA (COG0037; EC 6.3.4.19;EC 2.8.1.-): STAUR_RS23330 (WP_232293724.1, 431 aa), STAUR_RS32785 (WP_013377420.1, 279 aa)
- Trm4, tRNA-C34 or C48 C5-methylase Trm4/Trm9 (COG0144; EC:2.1.1.229;EC 2.1.1.-): STAUR_RS10645 (WP_013375073.1, 438 aa), STAUR_RS13180 (WP_049805133.1, 409 aa), STAUR_RS16295 (WP_002615744.1, 480 aa), STAUR_RS20855 (WP_232293713.1, 454 aa)
- Trm7, tRNA-C32/G34 (ribose-2'-O)-methylase Trm7 (COG0293; EC 2.1.1.205): STAUR_RS25285 (WP_013376641.1, 215 aa)
- TrmA, tRNA/tmRNA/rRNA uracil-C5-methylase, TrmA/RlmC/RlmD family (COG2265; EC 2.1.1.35;EC 2.1.1.189;EC 2.1.1.190): STAUR_RS21310 (WP_002618953.1, 428 aa)
- TrmFO, Folate-dependent tRNA-U54 methylase TrmFO/GidA (COG1206; EC 2.1.1.74): STAUR_RS25130 (WP_002618888.1, 450 aa)
- TrmJ, tRNA-C32,U32 (ribose-2'-O)-methylase TrmJ or a related methyltransferase (COG0565; EC 2.1.1.200): STAUR_RS14805 (WP_013375535.1, 240 aa), STAUR_RS30390 (WP_232293164.1, 238 aa)
- Dcm, tRNA-C38 C5-methylase DNMT2/TRDMT1 (COG0270; EC 2.1.1.204): STAUR_RS01140 (WP_013374050.1, 332 aa), STAUR_RS12015 (WP_013375238.1, 421 aa)
- CmoB, tRNA-U34 carboxymethyltransferase CmoB (COG0500; EC 2.5.1.-): STAUR_RS28100 (WP_037583531.1, 347 aa), STAUR_RS34170 (WP_013377571.1, 345 aa)
- CmoM, tRNA-U34 5-carboxymethoxyuridine methylase CmoM (COG2227; EC:2.1.1.-): STAUR_RS04715 (WP_232293705.1, 234 aa), STAUR_RS05635 (WP_013374521.1, 3057 aa), STAUR_RS06250 (WP_002611218.1, 346 aa), STAUR_RS06895 (WP_002611309.1, 193 aa), STAUR_RS10300 (WP_002612596.1, 231 aa), STAUR_RS15205 (WP_013375573.1, 190 aa), STAUR_RS29720 (WP_238536503.1, 315 aa), STAUR_RS29910 (WP_002616428.1, 227 aa), STAUR_RS34355 (WP_049805202.1, 288 aa)
- TapT, tRNA-U47 aminocarboxypropyltransferase TapT (COG1187; EC:2.5.1.25): STAUR_RS11595 (WP_002615194.1, 264 aa), STAUR_RS14795 (WP_002614309.1, 270 aa), STAUR_RS21490 (WP_002620143.1, 648 aa)
- TrmL, tRNA(Leu) C34 or U34 (ribose-2'-O)-methylase TrmL, contains SPOUT domain (COG0219; EC 2.1.1.207): STAUR_RS30570 (WP_002611025.1, 167 aa)
- TrmN6, tRNA1(Val) A37 N6-methylase TrmN6 (COG4123; EC 2.1.1.223): STAUR_RS00310 (WP_002610237.1, 261 aa), STAUR_RS21985 (WP_013376270.1, 190 aa), STAUR_RS22535 (WP_013376334.1, 250 aa)
- TrmR, tRNA 5-hydroxyU34 O-methylase TrmR/YrrM (COG4122; EC 2.1.1.-): STAUR_RS10230 (WP_002612594.1, 226 aa), STAUR_RS20695 (WP_232293779.1, 229 aa), STAUR_RS36515 (WP_013377825.1, 206 aa), STAUR_RS39650 (WP_002612006.1, 227 aa)
- Trm14, tRNA-G6 N2-methylase Trm14 (COG0116; EC 2.1.1.256): STAUR_RS11100 (WP_002610240.1, 417 aa), STAUR_RS32945 (WP_002615468.1, 379 aa)
- TruA, tRNA-U38,U39,U40 pseudouridine synthase TruA (COG0101; EC 5.4.99.12): STAUR_RS22210 (WP_037583611.1, 280 aa), STAUR_RS28940 (WP_013377016.1, 265 aa)
- TruB, tRNA-U55 pseudouridine synthase TruB (COG0130; EC 5.4.99.25): STAUR_RS30445 (WP_013377174.1, 289 aa), STAUR_RS33890 (WP_013377536.1, 304 aa)
- TruD, tRNA(Glu) U13 pseudouridine synthase TruD (COG0585; EC 5.4.99.27): STAUR_RS21780 (WP_013376247.1, 490 aa), STAUR_RS29275 (WP_013377048.1, 338 aa)
- Tyw1, Wyosine [tRNA(Phe)-imidazoG37] synthetase (COG0731; EC 4.1.3.44): STAUR_RS22590 (WP_002611445.1, 435 aa)
Not found in this genome: Bud32 (COG3642), Pcc1 (COG2892), CCA1 (COG1746), Cgi121 (COG1617), Gcd14 (COG2519), Pus10 (COG1258), SEN2 (COG1676), SelU (COG2603), Tan1 (COG1818), Thg1 (COG4021), TiaS (COG1571), TmcA (COG1444), TmcAL (COG1323), Trl1 (COG5324), Trm5 (COG2520), TrmK (COG2384), TrmO (COG1720), TrmY (COG1901), Trm1 (COG1867), Trm10 (COG2419), Tyw3 (COG1590),  (COG2117)
